# Solute transport > carrier-mediated transport > MFS superfamily > iron-regulated metal cation transporter (FPN)

Organism: Triticum turgidum
Source: MapMan bin assignment (PLAZA 5.0)

Genes assigned to this bin (8):
TRITD4Av1G037650, TRITD4Bv1G132900, TRITD4Bv1G185470, TRITD5Av1G047180, TRITD5Av1G239860, TRITD5Bv1G043900, TRITD7Av1G192510, TRITD7Bv1G151910

Identifier: 24.2.2.13
Parent bin: Solute transport > carrier-mediated transport > MFS superfamily
